# Amino sugar and nucleotide sugar metabolism - Mucilaginibacter ginsenosidivorans
KEGG pathway mgin00520
Organism: Mucilaginibacter ginsenosidivorans (Prokaryotes > Bacteria > Bacteroidota > Mucilaginibacter)
Derived from the reference map by orthology, which does not show that the pathway is active here.
Class: Metabolism > Glycan biosynthesis and metabolism

GDP-Man biosynthesis, Fru-6P => GDP-Man (module M01000, complete in this genome):
Step 1: D-Fructose 6-phosphate <=> D-Mannose 6-phosphate. D-Mannose 6-phosphate <=> D-Fructose 6-phosphate (R00772, EC 5.3.1.8). Catalysed by mannose-6-phosphate isomerase: FRZ54_22325.
Step 2: D-Mannose 6-phosphate <=> D-Mannose 1-phosphate (R01818, EC 5.4.2.8). Catalysed by phosphomannomutase: glmM (FRZ54_20670).
Step 3: D-Mannose 1-phosphate <=> GDP-mannose. GTP + D-Mannose 1-phosphate <=> Diphosphate + GDP-mannose (R00885, EC 2.7.7.13). Catalysed by mannose-1-phosphate guanylyltransferase: FRZ54_16865.

UDP-MurNAc biosynthesis, Fru-6P => UDP-MurNAc (module M00995, partly present):
Step 1: D-Fructose 6-phosphate => D-Glucosamine 6-phosphate. L-Glutamine + D-Fructose 6-phosphate <=> L-Glutamate + D-Glucosamine 6-phosphate (R00768, EC 2.6.1.16). Catalysed by glutamine---fructose-6-phosphate transaminase (isomerizing): glmS (FRZ54_02610).
Step 2: D-Glucosamine 6-phosphate <=> alpha-D-Glucosamine 1-phosphate. Reaction R02060. No gene is listed for this step.
Step 3: alpha-D-Glucosamine 1-phosphate => N-Acetyl-alpha-D-glucosamine 1-phosphate. Reaction R05332. No gene is listed for this step.
Step 4: N-Acetyl-alpha-D-glucosamine 1-phosphate => UDP-N-acetyl-alpha-D-glucosamine. Reaction R00416. No gene is listed for this step.
Step 5: UDP-N-acetyl-alpha-D-glucosamine => UDP-N-acetyl-3-(1-carboxyvinyl)-D-glucosamine. Phosphoenolpyruvate + UDP-N-acetyl-alpha-D-glucosamine <=> UDP-N-acetyl-3-(1-carboxyvinyl)-D-glucosamine + Orthophosphate (R00660, EC 2.5.1.7). Catalysed by UDP-N-acetylglucosamine 1-carboxyvinyltransferase: murA (FRZ54_20210).
Step 6: UDP-N-acetyl-3-(1-carboxyvinyl)-D-glucosamine => UDP-N-acetylmuramate. UDP-N-acetylmuramate + NAD+ <=> UDP-N-acetyl-3-(1-carboxyvinyl)-D-glucosamine + NADH + H+ (R03191, EC 1.3.1.98). Catalysed by UDP-N-acetylmuramate dehydrogenase: murB (FRZ54_23675). Alternatively: UDP-N-acetylmuramate + NADP+ <=> UDP-N-acetyl-3-(1-carboxyvinyl)-D-glucosamine + NADPH + H+ (R03192, EC 1.3.1.98). Catalysed by UDP-N-acetylmuramate dehydrogenase: murB.

UDP-Xyl/L-Ara biosynthesis, UDP-Glc => UDP-Xyl => UDP-L-Ala (module M00997, partly present):
Step 1: UDP-glucose => UDP-glucuronate. UDP-glucose + H2O + 2 NAD+ <=> UDP-glucuronate + 2 NADH + 2 H+ (R00286, EC 1.1.1.22). Catalysed by UDPglucose 6-dehydrogenase: FRZ54_09095.
Step 2: UDP-glucuronate => UDP-D-xylose. UDP-glucuronate <=> UDP-D-xylose + CO2 (R01384, EC 4.1.1.35). Catalysed by UDP-glucuronate decarboxylase: FRZ54_05305.
Step 3: UDP-D-xylose <=> UDP-L-arabinose. Reaction R01473. No gene is listed for this step.

Further reactions:
- 1,6-Anhydro-N-acetyl-beta-muramate => N-Acetylmuramic acid 6-phosphate. ATP + 1,6-Anhydro-N-acetyl-beta-muramate + H2O <=> ADP + N-Acetylmuramic acid 6-phosphate (R12755, EC 2.7.1.170). Catalysed by anhydro-N-acetylmuramic acid kinase: FRZ54_01470.
- alpha-D-Glucose => alpha-D-Glucose 6-phosphate. ATP + alpha-D-Glucose <=> ADP + alpha-D-Glucose 6-phosphate (R01786, EC 2.7.1.2). Catalysed by glucokinase: FRZ54_02730.
- alpha-D-Glucose => alpha-D-Glucose 6-phosphate. Polyphosphate + alpha-D-Glucose <=> Polyphosphate + alpha-D-Glucose 6-phosphate (R02189, EC 2.7.1.63). Catalysed by polyphosphate glucokinase: FRZ54_17925.
- alpha-D-Galactose => alpha-D-Galactose 1-phosphate. ATP + alpha-D-Galactose <=> ADP + alpha-D-Galactose 1-phosphate (R01092, EC 2.7.1.6). Catalysed by galactokinase: FRZ54_13760.
- UDP-glucose <=> UDP-alpha-D-galactose (R00291, EC 5.1.3.2). Catalysed by UDP-glucose 4-epimerase: galE (FRZ54_09105), FRZ54_09535.
- D-Glucosamine 6-phosphate => D-Fructose 6-phosphate. D-Glucosamine 6-phosphate + H2O <=> D-Fructose 6-phosphate + Ammonia (R00765, EC 3.5.99.6). Catalysed by glucosamine-6-phosphate deaminase: nagB (FRZ54_10410), FRZ54_19960.
- UDP-N-acetyl-alpha-D-glucosamine <=> UDP-N-acetyl-D-galactosamine (R00418, EC 5.1.3.7). Catalysed by UDP-N-acetylglucosamine/UDP-N-acetyl-alpha-D-glucosaminouronate 4-epimerase: FRZ54_05360, FRZ54_07465.
- UDP-N-acetyl-alpha-D-glucosamine <=> UDP-N-acetyl-D-mannosamine (R00420, EC 5.1.3.14). Catalysed by UDP-N-acetylglucosamine 2-epimerase (non-hydrolysing): FRZ54_21740.
- Chitin => N-Acetyl-D-glucosamine. Chitin + H2O <=> N-Acetyl-D-glucosamine + Chitin (R01206, EC 3.2.1.14). Catalysed by chitinase: FRZ54_09845, FRZ54_23445; basic endochitinase B: FRZ54_20390.
- N-Acetyl-D-glucosamine 6-phosphate => D-Glucosamine 6-phosphate. N-Acetyl-D-glucosamine 6-phosphate + H2O <=> D-Glucosamine 6-phosphate + Acetate (R02059, EC 3.5.1.25). Catalysed by N-acetylglucosamine-6-phosphate deacetylase: nagA (FRZ54_01030), nagA (FRZ54_19965).
- D-Glucosaminide => D-Glucosamine. D-Glucosamine + D-Glucosaminide <=> D-Glucosaminide + H2O (R01966, EC 3.2.1.165). Catalysed by exo-1,4-beta-D-glucosaminidase: FRZ54_02725.
- Chitin => Chitobiose. Chitin + H2O <=> Chitobiose + Chitin (R02334, EC 3.2.1.14). Catalysed by chitinase: FRZ54_09845, FRZ54_23445; basic endochitinase B: FRZ54_20390.
- Chitobiose => N-Acetyl-D-glucosamine. Chitobiose + H2O <=> 2 N-Acetyl-D-glucosamine (R00022, EC 3.2.1.52). Catalysed by beta-N-acetylhexosaminidase: FRZ54_00940; hexosaminidase: FRZ54_10090, FRZ54_16460, FRZ54_18135, FRZ54_19610.
- N-Acetylmuramic acid 6-phosphate <=> N-Acetyl-D-glucosamine 6-phosphate. (R)-Lactate + N-Acetyl-D-glucosamine 6-phosphate <=> N-Acetylmuramic acid 6-phosphate + H2O (R08555, EC 4.2.1.126). Catalysed by N-acetylmuramic acid 6-phosphate etherase: murQ (FRZ54_05645).
- alpha-D-Glucose 6-phosphate <=> beta-D-Fructose 6-phosphate (R02740, EC 5.3.1.9). Catalysed by glucose-6-phosphate isomerase: FRZ54_00030, FRZ54_24245.
- alpha-D-Glucose 6-phosphate <=> D-Fructose 6-phosphate (R13199, EC 5.3.1.9). Catalysed by glucose-6-phosphate isomerase: FRZ54_00030, FRZ54_24245.
- D-Glucose 1-phosphate <=> ADP-glucose. ATP + D-Glucose 1-phosphate <=> Diphosphate + ADP-glucose (R00948, EC 2.7.7.27). Catalysed by glucose-1-phosphate adenylyltransferase: FRZ54_02165.
- D-Glucose 1-phosphate => dTDP-glucose. dTTP + D-Glucose 1-phosphate <=> Diphosphate + dTDP-glucose (R02328, EC 2.7.7.24). Catalysed by glucose-1-phosphate thymidylyltransferase: rfbA (FRZ54_21825).
- 1,4-beta-D-Xylan => D-Xylose. D-Xylose + 1,4-beta-D-Xylan <=> 1,4-beta-D-Xylan + H2O (R01433, EC 3.2.1.37). Catalysed by xylan 1,4-beta-xylosidase: FRZ54_02910, FRZ54_20020.
- Arabinan => L-Arabinose. Arabinan + H2O <=> Arabinan + L-Arabinose (R01762, EC 3.2.1.55). Catalysed by alpha-L-arabinofuranosidase: FRZ54_16275, FRZ54_16280.
- D-Fructose => D-Fructose 6-phosphate. ATP + D-Fructose <=> ADP + D-Fructose 6-phosphate (R00760, EC 2.7.1.4). Catalysed by fructokinase: FRZ54_24040.

Modules complete in this genome:
- GDP-Man biosynthesis, Fru-6P => GDP-Man (M01000)
